Organism: Pandoraea pneumonica. Proteins placed by automatic annotation (unreviewed entries).

Member: phosphatidylglycerol--prolipoprotein diacylglyceryl transferase (EC 2.5.1.145). Genes: lgt (PPN31114_04746, A0A5E4YSU8)
  L-cysteinyl-[prolipoprotein] + a 1,2-diacyl-sn-glycero-3-phospho-(1'-sn-glycerol) = an S-1,2-diacyl-sn-glyceryl-L-cysteinyl-[prolipoprotein] + sn-glycerol 1-phosphate + H(+) [RHEA:56712]

Pathway: lipoprotein biosynthesis (diacylglyceryl transfer) (protein modification) in Pandoraea pneumonica.
